# Pantothenate and CoA biosynthesis - Chromohalobacter canadensis
KEGG pathway ccag00770
Organism: Chromohalobacter canadensis (Prokaryotes > Bacteria > other Gammaproteobacteria > Chromohalobacter)
Derived from the reference map by orthology, which does not show that the pathway is active here.
Only part of this genome's gene assignments is listed here.
Class: Metabolism > Metabolism of cofactors and vitamins

Coenzyme A biosynthesis, pantothenate => CoA (module M00120, complete in this genome)
(1) Pantothenate => D-4'-Phosphopantothenate. ATP + Pantothenate <=> ADP + D-4'-Phosphopantothenate (R03018, EC 2.7.1.33). Catalysed by type III pantothenate kinase: SR908_09230.
(2) D-4'-Phosphopantothenate => (R)-4'-Phosphopantothenoyl-L-cysteine. CTP + D-4'-Phosphopantothenate + L-Cysteine <=> CMP + Diphosphate + (R)-4'-Phosphopantothenoyl-L-cysteine (R04231, EC 6.3.2.5). Catalysed by phosphopantothenoylcysteine decarboxylase / phosphopantothenate---cysteine ligase: coaBC (SR908_05870).
(3) (R)-4'-Phosphopantothenoyl-L-cysteine => Pantetheine 4'-phosphate. (R)-4'-Phosphopantothenoyl-L-cysteine <=> Pantetheine 4'-phosphate + CO2 (R03269, EC 4.1.1.36). Catalysed by phosphopantothenoylcysteine decarboxylase / phosphopantothenate---cysteine ligase: coaBC.
(4) Pantetheine 4'-phosphate <=> Dephospho-CoA. ATP + Pantetheine 4'-phosphate <=> Diphosphate + Dephospho-CoA (R03035, EC 2.7.7.3). Catalysed by pantetheine-phosphate adenylyltransferase: coaD (SR908_05675).
(5) Dephospho-CoA => CoA. ATP + Dephospho-CoA <=> ADP + CoA (R00130, EC 2.7.1.24). Catalysed by dephospho-CoA kinase: coaE (SR908_01790).

Pyrimidine degradation, uracil => beta-alanine, thymine => 3-aminoisobutanoate (module M00046, complete in this genome)
(1) Uracil <=> 5,6-Dihydrouracil. 5,6-Dihydrouracil + NAD+ <=> Uracil + NADH + H+ (R00977, EC 1.3.1.1). Catalysed by dihydropyrimidine dehydrogenase (NAD+) subunit PreT: SR908_13235; dihydropyrimidine dehydrogenase (NAD+) subunit PreA: preA (SR908_13230).
(2) 5,6-Dihydrouracil => 3-Ureidopropionate. 5,6-Dihydrouracil + H2O <=> 3-Ureidopropionate (R02269, EC 3.5.2.2). Catalysed by dihydropyrimidinase: hydA (SR908_13240).
(3) 3-Ureidopropionate => beta-Alanine. 3-Ureidopropionate + H2O <=> beta-Alanine + CO2 + Ammonia (R00905, EC 3.5.1.6). Catalysed by beta-ureidopropionase: SR908_13245; beta-ureidopropionase / N-carbamoyl-L-amino-acid hydrolase: SR908_13545.
(4) New starting compound: Thymine => (R)-5,6-Dihydrothymine. (R)-5,6-Dihydrothymine + NAD+ <=> Thymine + NADH + H+ (R11026, EC 1.3.1.1). Catalysed by dihydropyrimidine dehydrogenase (NAD+) subunit PreT: SR908_13235; dihydropyrimidine dehydrogenase (NAD+) subunit PreA: preA.
(5) (R)-5,6-Dihydrothymine => (R)-3-Ureidoisobutyrate. (R)-5,6-Dihydrothymine + H2O <=> (R)-3-Ureidoisobutyrate (R03055, EC 3.5.2.2). Catalysed by dihydropyrimidinase: hydA.
(6) (R)-3-Ureidoisobutyrate => (R)-3-Amino-2-methylpropanoate. (R)-3-Ureidoisobutyrate + H2O <=> (R)-3-Amino-2-methylpropanoate + CO2 + Ammonia (R04666, EC 3.5.1.6). Catalysed by beta-ureidopropionase: SR908_13245; beta-ureidopropionase / N-carbamoyl-L-amino-acid hydrolase: SR908_13545.

Pantothenate biosynthesis, valine/L-aspartate => pantothenate (module M00119, partly present)
(1) L-Valine <=> 3-Methyl-2-oxobutanoic acid. L-Valine + 2-Oxoglutarate <=> 3-Methyl-2-oxobutanoic acid + L-Glutamate (R01214, EC 2.6.1.42). Catalysed by branched-chain amino acid aminotransferase: SR908_05595.
(2) 3-Methyl-2-oxobutanoic acid => 2-Dehydropantoate. 5,10-Methylenetetrahydrofolate + 3-Methyl-2-oxobutanoic acid + H2O <=> Tetrahydrofolate + 2-Dehydropantoate (R01226, EC 2.1.2.11). Catalysed by 3-methyl-2-oxobutanoate hydroxymethyltransferase: panB (SR908_09115).
(3) 2-Dehydropantoate <=> (R)-Pantoate. Reaction R02472.
(4) New starting compound: L-Aspartate => beta-Alanine. Reaction R00489.
(5) (R)-Pantoate + beta-Alanine => Pantothenate. ATP + (R)-Pantoate + beta-Alanine <=> AMP + Diphosphate + Pantothenate (R02473, EC 6.3.2.1). Catalysed by pantoate--beta-alanine ligase: panC (SR908_09110).

Further reactions
* 3-Aminopropanal => beta-Alanine. 3-Aminopropanal + NAD+ + H2O <=> beta-Alanine + NADH + H+ (R00904, EC 1.2.1.3). Catalysed by aldehyde dehydrogenase (NAD+): SR908_16015.
* Pantetheine 4'-phosphate <=> Dephospho-CoA. Dephospho-CoA + H2O <=> Pantetheine 4'-phosphate + AMP (R03036, EC 3.6.1.9). Catalysed by nucleoside triphosphate diphosphatase: mazG (SR908_15565).
* CoA + Apo-[acyl-carrier protein] => Acyl-carrier protein + Adenosine 3',5'-bisphosphate. CoA + Apo-[acyl-carrier protein] <=> Adenosine 3',5'-bisphosphate + Acyl-carrier protein (R01625, EC 2.7.8.7). Catalysed by enterobactin synthetase component D / holo-[acyl-carrier protein] synthase: SR908_12820.
* Acyl-carrier protein => Pantetheine 4'-phosphate + Apo-[acyl-carrier protein]. Acyl-carrier protein + H2O <=> Pantetheine 4'-phosphate + Apo-[acyl-carrier protein] (R01623, EC 3.1.4.14). Catalysed by acyl carrier protein phosphodiesterase: SR908_00485.
* Pyruvate => (S)-2-Acetolactate. (S)-2-Acetolactate + CO2 <=> 2 Pyruvate (R00226, EC 2.2.1.6). Catalysed by acetolactate synthase I/II/III large subunit: SR908_05190, SR908_09970, SR908_10235; acetolactate synthase I/III small subunit: ilvN (SR908_09975).
* (S)-2-Acetolactate => (R)-2,3-Dihydroxy-3-methylbutanoate. (R)-2,3-Dihydroxy-3-methylbutanoate + NADP+ <=> (S)-2-Acetolactate + NADPH + H+ (R04439, EC 1.1.1.86). Catalysed by ketol-acid reductoisomerase: ilvC (SR908_09985).
* (R)-2,3-Dihydroxy-3-methylbutanoate => 3-Methyl-2-oxobutanoic acid. (R)-2,3-Dihydroxy-3-methylbutanoate <=> 3-Methyl-2-oxobutanoic acid + H2O (R04441, EC 4.2.1.9). Catalysed by dihydroxy-acid dehydratase: ilvD (SR908_03960).
* Pantetheine => Pantetheine 4'-phosphate. ATP + Pantetheine <=> ADP + Pantetheine 4'-phosphate (R02971, EC 2.7.1.33). Catalysed by type III pantothenate kinase: SR908_09230.
* N-((R)-Pantothenoyl)-L-cysteine => (R)-4'-Phosphopantothenoyl-L-cysteine. ATP + N-((R)-Pantothenoyl)-L-cysteine <=> ADP + (R)-4'-Phosphopantothenoyl-L-cysteine (R04391, EC 2.7.1.33). Catalysed by type III pantothenate kinase: SR908_09230.

Modules complete in this genome
* Valine/isoleucine biosynthesis, pyruvate => valine / 2-oxobutanoate => isoleucine (M00019)
* Pyrimidine degradation, uracil => beta-alanine, thymine => 3-aminoisobutanoate (M00046)
* Coenzyme A biosynthesis, pantothenate => CoA (M00120)
